EMBL GEMs Carboxydothermus hydrogenoformans Z 2901: Glutamate metabolism
Organism: Carboxydothermus hydrogenoformans Z 2901
4 reactions and 9 genes.
The model file names no subsystems; reactions are grouped by the subsystem or pathway that their identifiers have in BiGG, VMH, KEGG or MetaCyc, so a group may be only a fragment of its pathway.

reaction | equation | compartment | EC | gene rule | PMID
Glutamine synthetase | ATP + L-Glutamate + Ammonium -> ADP + L-Glutamine + H+ + Phosphate | cytosol | 6.3.1.2 | WP_011343634.1 | -
Glutamate synthase  NADH2 | 2-Oxoglutarate + L-Glutamine + H+ + Nicotinamide adenine dinucleotide - reduced -> 2 L-Glutamate + Nicotinamide adenine dinucleotide | cytosol | 1.4.1.14 | WP_011343636.1 and WP_011343637.1 and WP_011343638.1 and WP_011343665.1 and WP_011343667.1 | -
Glutamate Decarboxylase | L-Glutamate + H+ -> 4-Aminobutanoate + CO2 | cytosol | 4.1.1.15 | WP_011344520.1 | -
Glutamate synthase (NADPH) | 2-Oxoglutarate + L-Glutamine + H+ + Nicotinamide adenine dinucleotide phosphate - reduced -> 2 L-Glutamate + Nicotinamide adenine dinucleotide phosphate | cytosol | 1.4.1.13 | (WP_011343637.1 and WP_011344184.1) or (WP_011343637.1 and WP_011344883.1) | -

Genes: WP_011343634.1, WP_011344520.1, WP_011343636.1, WP_011343637.1, WP_011343638.1, WP_011343665.1, WP_011343667.1, WP_011344184.1, WP_011344883.1